ABC transporters - Mycobacterium avium 104
KEGG pathway mav02010
Organism: Mycobacterium avium 104 (Prokaryotes > Bacteria > Actinomycetota > Mycobacterium)
The steps and any description are KEGG's general ones. This genome's genes are matched to them by orthology.
Class: Environmental Information Processing > Membrane transport

The ATP-binding cassette (ABC) transporters form one of the largest known protein families, and are widespread in bacteria, archaea, and eukaryotes. They couple ATP hydrolysis to active transport of a wide variety of substrates such as ions, sugars, lipids, sterols, peptides, proteins, and drugs. The structure of a prokaryotic ABC transporter usually consists of three components; typically two integral membrane proteins each having six transmembrane segments, two peripheral proteins that bind and hydrolyze ATP, and a periplasmic (or lipoprotein) substrate-binding protein. Many of the genes for the three components form operons as in fact observed in many bacterial and archaeal genomes. On the other hand, in a typical eukaryotic ABC transporter, the membrane spanning protein and the ATP-binding protein are fused, forming a multi-domain protein with the membrane-spanning domain (MSD) and the nucleotide-binding domain (NBD).

Interactions and regulation (reference wiring, genes placed by orthology):
* Sulfate/Thiosulfate is linked to the complex of MAV_1785 [cysA] + cysW + cysT (relation type not given).
* Orthophosphate is linked to the complex of pstB + pstA + pstC + pstS (relation type not given).
* Lipopolysaccharide is linked to the complex of MAV_0238 [wzt] + MAV_0236 [wzm] (relation type not given).
* Alkanesulfonate is linked to the complex of MAV_0140 [ssuB]/MAV_2434 [ssuB]/MAV_3398 [ssuB] + MAV_0143 [ssuC]/MAV_2433 [ssuC]/MAV_3399 [ssuC] + MAV_0141 [ssuA]/MAV_2435 [ssuA]/MAV_3400 [ssuA] (relation type not given).
* Molybdate is linked to the complex of MAV_2860 [modC] + modB + modA (relation type not given).
* Maltose/Maltodextrin is linked to sugC/MAV_2479 [msmX] (relation type not given).
* Betaine/Choline/L-Proline is linked to the complex of MAV_0318 [opuA] + MAV_0319 [opuBD]/MAV_0320 [opuBD] + MAV_0317 [opuC] (relation type not given).
* Galactose oligosaccharide/Cyclomaltodextrin/Maltodextrin is linked to sugC/MAV_2479 [msmX] (relation type not given).
* L-Valine/L-Leucine/L-Isoleucine is linked to MAV_1271 [livK] (relation type not given).
* Melibiose/Raffinose/Isomaltotriose is linked to sugC/MAV_2479 [msmX] (relation type not given).
* Mannitol/D-Sorbitol is linked to sugC/MAV_2479 [msmX] (relation type not given).
* Sucrose/Maltose/alpha,alpha-Trehalose is linked to sugC/MAV_2479 [msmX] (relation type not given).
* Oligopeptide is linked to the complex of dppD + dppC + dppB + MAV_0464 [oppA] (relation type not given).
* alpha,alpha-Trehalose/Maltose is linked to the complex of sugB + sugA + MAV_1374 [thuE] (relation type not given).
* Glutathione is linked to the complex of oppD + oppC + oppB + MAV_1429 [gsiB] (relation type not given).
* Cellobiose is linked to sugC/MAV_2479 [msmX] (relation type not given).
* alpha-1,5-L-Arabinobiose/alpha-1,5-L-Arabinotriose/alpha-1,5-L-Arabinotetraose is linked to sugC/MAV_2479 [msmX] (relation type not given).
* Chitobiose is linked to sugC/MAV_2479 [msmX] (relation type not given).
* Phospholipid is linked to the complex of MAV_4504 [mlaF]/MAV_5100 [mlaF] + MAV_0101 [mlaE] group (MAV_0101 [mlaE], MAV_0655 [mlaE], MAV_0656 [mlaE], MAV_0946 [mlaE], MAV_0947 [mlaE], MAV_2059 [mlaE], MAV_2060 [mlaE], MAV_2389 [mlaE], MAV_2390 [mlaE], MAV_2530 [mlaE], MAV_2531 [mlaE], MAV_4552 [mlaE], MAV_4553 [mlaE], MAV_5016 [mlaE], MAV_5017 [mlaE], MAV_5054 [mlaE]) + MAV_0102 [mlaD] group (MAV_0102 [mlaD], MAV_0103 [mlaD], MAV_0104 [mlaD], MAV_0105 [mlaD], MAV_0106 [mlaD], MAV_0107 [mlaD], MAV_0657 [mlaD], MAV_0658 [mlaD], MAV_0659 [mlaD], MAV_0660 [mlaD], MAV_0661 [mlaD], MAV_0948 [mlaD], MAV_0949 [mlaD], MAV_0950 [mlaD], MAV_0951 [mlaD], MAV_0953 [mlaD], MAV_1807 [mlaD], MAV_2061 [mlaD], MAV_2062 [mlaD], MAV_2063 [mlaD], MAV_2064 [mlaD], MAV_2065 [mlaD], MAV_2068 [mlaD], MAV_2069 [mlaD], MAV_2383 [mlaD], MAV_2384 [mlaD], MAV_2385 [mlaD], MAV_2386 [mlaD], MAV_2387 [mlaD], MAV_2388 [mlaD], MAV_2532 [mlaD], MAV_2533 [mlaD], MAV_2534 [mlaD], MAV_2535 [mlaD], MAV_2536 [mlaD], MAV_2537 [mlaD], MAV_4125 [mlaD], MAV_4126 [mlaD], MAV_4546 [mlaD], MAV_4547 [mlaD], MAV_4548 [mlaD], MAV_4549 [mlaD], MAV_4550 [mlaD], MAV_4551 [mlaD], MAV_5010 [mlaD], MAV_5011 [mlaD], MAV_5012 [mlaD], MAV_5013 [mlaD], MAV_5014 [mlaD], MAV_5015 [mlaD], MAV_5047 [mlaD], MAV_5048 [mlaD], MAV_5049 [mlaD], MAV_5050 [mlaD], MAV_5051 [mlaD], MAV_5052 [mlaD]) (relation type not given).
* D-Glucose/D-Mannose is linked to sugC/MAV_2479 [msmX] (relation type not given).
* Biotin is linked to MAV_2083 [ecfT]/MAV_3956 [ecfT] (relation type not given).

Genes:
* MAV_1782: sulfate ABC transporter, sulfate-binding protein [K23163]
* cysT (MAV_1783): sulfate ABC transporter, permease protein CysT [K02046]
* cysW (MAV_1784): sulfate ABC transporter, permease protein CysW [K02047]
* MAV_1785: sulfate/thiosulfate import ATP-binding protein CysA [K02045; EC 7.3.2.3]
* MAV_0141: sulfonate binding protein [K15553]
* MAV_2435: sulfonate binding protein [K15553]
* MAV_3400: ABC transporter substrate-binding protein [K15553]
* MAV_0143: putative aliphatic sulfonates transport permease protein SsuC [K15554]
* MAV_2433: putative aliphatic sulfonates transport permease protein SsuC [K15554]
* MAV_3399: ABC transporter permease protein [K15554]
* MAV_0140: ABC nitrate/sulfonate/bicarbonate transporter, ATPase subunit [K15555; EC 7.6.2.14]
* MAV_2434: putative aliphatic sulfonates transport ATP-binding protein SsuB [K15555; EC 7.6.2.14]
* MAV_3398: ABC transporter ATP-binding protein [K15555; EC 7.6.2.14]
* modA (MAV_2863): molybdate ABC transporter, periplasmic molybdate-binding protein [K02020]
* modB (MAV_2861): molybdate ABC transporter, permease protein [K02018]
* MAV_2860: molybdenum import ATP-binding protein ModC [K02017; EC 7.3.2.5]
* MAV_0317: ABC transporter, quaternary amine uptake transporter (QAT) family protein, substrate-binding protein [K05845]
* MAV_0319: ABC transporter, permease protein [K05846]
* MAV_0320: ABC transporter, permease protein [K05846]
* MAV_0318: amino acid ABC transporter, ATP-binding protein [K05847; EC 7.6.2.9]
* sugC (MAV_1377): ABC transporter, ATP-binding protein SugC [K10112; EC 7.5.2.-]
* MAV_2479: glycerol-phosphate porter [K10112; EC 7.5.2.-]
* MAV_1374: Bacterial extracellular solute-binding protein [K10236]
* sugA (MAV_1375): ABC transporter, permease protein SugA [K10237]
* sugB (MAV_1376): ABC transporter, permease protein SugB [K10238]
* MAV_0102: mce related protein [K02067]
* MAV_0103: virulence factor Mce family protein [K02067]
* MAV_0104: virulence factor Mce family protein [K02067]
* MAV_0105: virulence factor Mce family protein [K02067]
* MAV_0106: mce related protein [K02067]
* MAV_0107: mce related protein [K02067]
* MAV_0657: virulence factor Mce family protein [K02067]
* MAV_0658: virulence factor Mce family protein [K02067]
* MAV_0659: virulence factor Mce family protein [K02067]
* MAV_0660: virulence factor mce family protein [K02067]
* MAV_0661: virulence factor Mce family protein [K02067]
* MAV_0948: virulence factor Mce family protein, putative [K02067]
* MAV_0949: virulence factor Mce family protein [K02067]
* MAV_0950: virulence factor Mce family protein [K02067]
* MAV_0951: virulence factor mce family protein [K02067]
* MAV_0953: mce-family protein mce1f [K02067]
* MAV_1807: virulence factor mce family protein [K02067]
* MAV_2061: virulence factor Mce family protein [K02067]
* MAV_2062: virulence factor Mce family protein [K02067]
* MAV_2063: virulence factor Mce family protein [K02067]
* MAV_2064: virulence factor mce family protein [K02067]
* MAV_2065: LprM protein [K02067]
* MAV_2068: LprM protein [K02067]
* MAV_2069: virulence factor mce family protein [K02067]
* MAV_2383: mce related protein [K02067]
* MAV_2384: mce related protein [K02067]
* MAV_2385: virulence factor Mce family protein [K02067]
* MAV_2386: virulence factor Mce family protein [K02067]
* MAV_2387: virulence factor Mce family protein [K02067]
* MAV_2388: mce related protein [K02067]
* MAV_2532: virulence factor Mce family protein [K02067]
* MAV_2533: virulence factor Mce family protein [K02067]
* MAV_2534: virulence factor Mce family protein [K02067]
* MAV_2535: virulence factor mce family protein [K02067]
* MAV_2536: virulence factor Mce family protein [K02067]
* MAV_2537: virulence factor mce family protein [K02067]
* MAV_4125: virulence factor Mce family protein [K02067]
* MAV_4126: virulence factor Mce family protein [K02067]
* MAV_4546: mce-family protein mce2f [K02067]
* MAV_4547: virulence factor Mce family protein [K02067]
* MAV_4548: virulence factor mce family protein [K02067]
* MAV_4549: mce-family protein mce2c [K02067]
* MAV_4550: virulence factor Mce family protein [K02067]
* MAV_4551: virulence factor Mce family protein [K02067]
* MAV_5010: mce-family protein mce1f [K02067]
* MAV_5011: virulence factor Mce family protein [K02067]
* MAV_5012: mce-family protein mce1d [K02067]
* MAV_5013: mce-family protein mce1c [K02067]
* MAV_5014: virulence factor Mce family protein [K02067]
* MAV_5015: virulence factor Mce family protein [K02067]
* MAV_5047: putative Mce family protein [K02067]
* MAV_5048: putative Mce family protein [K02067]
* MAV_5049: putative Mce family protein [K02067]
* MAV_5050: putative Mce family protein [K02067]
* MAV_5051: putative Mce family protein [K02067]
* MAV_5052: hypothetical protein [K02067]
* MAV_0101: ABC-transporter integral membrane protein [K02066]
* MAV_0655: conserved hypothetical protein [K02066]
* MAV_0656: ABC-transporter integral membrane protein [K02066]
* MAV_0946: TrnB1 protein [K02066]
* MAV_0947: TrnB2 protein [K02066]
* MAV_2059: TrnB1 protein [K02066]
* MAV_2060: TrnB2 protein [K02066]
* MAV_2389: ABC-transporter integral membrane protein [K02066]
* MAV_2390: conserved hypothetical protein [K02066]
* MAV_2530: TrnB1 protein [K02066]
* MAV_2531: TrnB2 protein [K02066]
* MAV_4552: conserved hypothetical protein [K02066]
* MAV_4553: conserved hypothetical protein [K02066]
* MAV_5016: conserved hypothetical protein [K02066]
* MAV_5017: conserved hypothetical protein [K02066]
* MAV_5054: ABC transporter integral membrane protein [K02066]
* MAV_4504: ABC transporter, ATP-binding protein [K02065]
* MAV_5100: ABC transporter, ATP-binding protein [K02065]
* pstS (MAV_1047): phosphate ABC transporter, phosphate-binding protein PstS [K02040]
* pstS (MAV_4239): phosphate ABC transporter, phosphate-binding protein PstS [K02040]
* pstS (MAV_4460): phosphate ABC transporter, phosphate-binding protein PstS [K02040]
* pstC (MAV_1048): phosphate ABC transporter, permease protein PstC [K02037]
* pstA (MAV_0766): phosphate ABC transporter, permease protein PstA [K02038]
* pstA (MAV_1049): phosphate ABC transporter, permease protein PstA [K02038]
* pstB (MAV_0767): phosphate ABC transporter, ATP-binding protein PstB [K02036; EC 7.3.2.1]
* MAV_1271: conserved hypothetical protein [K01999]
* MAV_0464: bacterial extracellular solute-binding protein, family protein 5 [K15580]
* dppB (MAV_0465): ABC transporter, permease protein DppB [K15581]
* dppC (MAV_0466): ABC transporter, permease protein DppC [K15582]
* dppD (MAV_0467): ABC transporter, ATP-binding protein DppD [K10823, K15583]
* MAV_1429: bacterial extracellular solute-binding protein, family protein 5 [K13889]
* oppB (MAV_1433): ABC transporter, permease protein OppB [K13890]
* oppC (MAV_1432): ABC transporter, permease protein OppC [K13891]
* oppD (MAV_1431): ABC transporter, ATP-binding protein OppD [K13892]
* MAV_2083: cobalt transport protein [K16785]
* MAV_3956: cobalt transport protein, putative [K16785]
* MAV_0236: O-antigen export system, permease protein [K09690]
* MAV_0238: O-antigen export system ATP-binding protein RfbB [K09691; EC 7.5.2.14]
* MAV_4002: efflux ABC transporter, permease protein [K09811]
* ftsE (MAV_4003): cell division ATP-binding protein FtsE [K09812]
* MAV_1566: putative ABC transporter ATP-binding protein [K14698; EC 7.-.-.-]
* MAV_1567: ABC transporter, ATP-binding protein [K14699; EC 7.-.-.-]
* MAV_1421: ABC transporter, ATP-binding protein [K18887]
* MAV_3167: ABC transporter, ATP-binding protein CydC [K16012]
* cydD (MAV_3166): ABC transporter, CydDC cysteine exporter (CydDC-E) family protein, permease/ATP-binding protein CydD [K16013]
* MAV_2896: SbmA protein [K02471]
